# Porphyrin metabolism - Nocardiopsis flavescens
KEGG pathway nfe00860
Organism: Nocardiopsis flavescens (Prokaryotes > Bacteria > Actinomycetota > Nocardiopsis)
The steps and any description are KEGG's general ones. This genome's genes are matched to them by orthology.
Only part of this genome's gene assignments is listed here.
Class: Metabolism > Metabolism of cofactors and vitamins

Heme biosynthesis, plants and bacteria, glutamate => heme (module M00121, partly present):
1. L-Glutamate => L-Glutamyl-tRNA(Glu). Reaction R05578.
2. L-Glutamyl-tRNA(Glu) => (S)-4-Amino-5-oxopentanoate. L-Glutamyl-tRNA(Glu) + NADPH + H+ <=> (S)-4-Amino-5-oxopentanoate + tRNA(Glu) + NADP+ (R04109, EC 1.2.1.70). Catalysed by glutamyl-tRNA reductase: HUT17_02815.
3. (S)-4-Amino-5-oxopentanoate => 5-Aminolevulinate. 5-Aminolevulinate <=> (S)-4-Amino-5-oxopentanoate (R02272, EC 5.4.3.8). Catalysed by glutamate-1-semialdehyde 2,1-aminomutase: hemL (HUT17_02945).
4. 5-Aminolevulinate => Porphobilinogen. 2 5-Aminolevulinate <=> Porphobilinogen + 2 H2O (R00036, EC 4.2.1.24). Catalysed by porphobilinogen synthase: hemB (HUT17_02830).
5. Porphobilinogen => Hydroxymethylbilane. 4 Porphobilinogen + H2O <=> Hydroxymethylbilane + 4 Ammonia (R00084, EC 2.5.1.61). Catalysed by hydroxymethylbilane synthase: hemC (HUT17_02820).
6. Hydroxymethylbilane => Uroporphyrinogen III. Hydroxymethylbilane <=> Uroporphyrinogen III + H2O (R03165, EC 4.2.1.75). Catalysed by uroporphyrinogen III methyltransferase / synthase: HUT17_02825.
7. Uroporphyrinogen III => Coproporphyrinogen III. Reaction R03197.
8. Coproporphyrinogen III => Protoporphyrinogen IX. Coproporphyrinogen III + 2 S-Adenosyl-L-methionine <=> Protoporphyrinogen IX + 2 CO2 + 2 L-Methionine + 2 5'-Deoxyadenosine (R06895, EC 1.3.98.3). Catalysed by oxygen-independent coproporphyrinogen III oxidase: HUT17_04100.
9. Protoporphyrinogen IX => Protoporphyrin. Reaction R03222 or R09489 or R12605.
10. Protoporphyrin => Heme. Reaction R00310.

Further reactions:
Uroporphyrinogen III => Precorrin 2. 2 S-Adenosyl-L-methionine + Uroporphyrinogen III <=> 2 S-Adenosyl-L-homocysteine + Precorrin 2 (R03194, EC 2.1.1.107). Catalysed by uroporphyrinogen III methyltransferase / synthase: HUT17_02825.
